Organism: Sakesphorus luctuosus. Proteins placed by automatic annotation (unreviewed entries).

Sub-pathway: 5,6,7,8-tetrahydrofolate from 7,8-dihydrofolate
Step 1 of 1: dihydrofolate reductase (EC 1.5.1.3). Genes: Dhfr (SAKLUC_R00907, A0A7K8YGL8)
  (6S)-5,6,7,8-tetrahydrofolate + NADP(+) = 7,8-dihydrofolate + NADPH + H(+) [RHEA:15009]

Pathway: tetrahydrofolate biosynthesis (cofactor biosynthesis) in Sakesphorus luctuosus.
